One subsystem of AGORA2 Paraclostridium bifermentans MGYG HGUT 00024, a genome-scale metabolic model of Paraclostridium bifermentans MGYG HGUT 00024, version 2.01: 3 reactions and 1 gene.
Reactions are grouped by the subsystem they have in other AGORA2 strains.

1. Aminobutyraldehyde Dehydrogenase, EC 1.2.1.-, 1.2.1.19, 1.2.1.3
   4-Aminobutanal + Water + Nicotinamide adenine dinucleotide → 4-Aminobutanoate + 2 proton + Nicotinamide adenine dinucleotide - reduced  (cytoplasm)
   Genes: Paraclostridium_bifermentans_MGYG_HGUT_00024__.RAST.CDS.1809

2. 4-Aminobutyraldehyde:nad[c]+ oxidoreductase, EC 1.2.1.3
   4-Aminobutanal + Water + Nicotinamide adenine dinucleotide phosphate ⇌ 4-Aminobutanoate + 2 proton + Nicotinamide adenine dinucleotide phosphate - reduced  (cytoplasm)
   Genes: Paraclostridium_bifermentans_MGYG_HGUT_00024__.RAST.CDS.1809

3. Beta-Aminopropion Aldehyde:NAD+ Oxidoreductase
   beta-Aminopropion aldehyde + Water + Nicotinamide adenine dinucleotide → beta-alanine + 2 proton + Nicotinamide adenine dinucleotide - reduced  (cytoplasm)
   Genes: Paraclostridium_bifermentans_MGYG_HGUT_00024__.RAST.CDS.1809

Subsystem: Beta-alanine metabolism